A KEGG organism pathway
Organism: Martes martes (European pine marten)
Genes are placed on KEGG's reference pathway by orthology. The organism may not use every step.
Only part of this genome's gene assignments is listed here.

[Reactions]
  GD3 => GT3. CMP-N-acetylneuraminate + GD3 <=> CMP + GT3 (R05947, EC 2.4.3.8). Catalysed by alpha-N-acetyl-neuraminate alpha-2,8-sialyltransferase (sialyltransferase 8E): ST8SIA5 (308354120).
  Lactosylceramide => GA2. UDP-N-acetyl-D-galactosamine + Lactosylceramide <=> UDP + GA2 (R05938, EC 2.4.1.92). Catalysed by (N-Acetylneuraminyl)-galactosylglucosylceramide N-acetylgalactosaminyltransferase: B4GALNT1 (308347782).
  GA2 => Asialo-GM1. UDP-D-galactose + GA2 <=> UDP + Asialo-GM1 (R05956, EC 2.4.1.62). Catalysed by ganglioside galactosyltransferase: B3GALT4 (308343948).
  GM1b => GD1c. CMP-N-acetylneuraminate + GM1b <=> CMP + GD1c (R05958). Catalysed by alpha-N-acetyl-neuraminate alpha-2,8-sialyltransferase (sialyltransferase 8E): ST8SIA5.
  GM1b => GD1a. CMP-N-acetylneuraminate + GM1b <=> CMP + GD1a (R05959, EC 2.4.3.7). Catalysed by N-acetylgalactosaminide alpha-2,6-sialyltransferase (sialyltransferase 7D): ST6GALNAC4 (308353466).
  GM3 => GM2. UDP-N-acetyl-D-galactosamine + GM3 <=> UDP + GM2 (R05939, EC 2.4.1.92). Catalysed by (N-Acetylneuraminyl)-galactosylglucosylceramide N-acetylgalactosaminyltransferase: B4GALNT1.
  GM2 => GM1. UDP-D-galactose + GM2 <=> UDP + GM1 (R05941, EC 2.4.1.62). Catalysed by ganglioside galactosyltransferase: B3GALT4.
  GD1a => GT1a. CMP-N-acetylneuraminate + GD1a <=> CMP + GT1a (R05943, EC 2.4.3.-). Catalysed by alpha-N-acetyl-neuraminate alpha-2,8-sialyltransferase (sialyltransferase 8E): ST8SIA5.
  GM1 => GM2. GM1 + H2O <=> GM2 + D-Galactose (R06010, EC 3.2.1.23). Catalysed by beta-galactosidase: GLB1 (308348156).
  GD3 => GD2. UDP-N-acetyl-D-galactosamine + GD3 <=> UDP + GD2 (R05946, EC 2.4.1.92). Catalysed by (N-Acetylneuraminyl)-galactosylglucosylceramide N-acetylgalactosaminyltransferase: B4GALNT1.
  GD2 => GD1b. UDP-D-galactose + GD2 <=> UDP + GD1b (R05948, EC 2.4.1.62). Catalysed by ganglioside galactosyltransferase: B3GALT4.
  GT1b => GQ1b. CMP-N-acetylneuraminate + GT1b <=> CMP + GQ1b (R05950, EC 2.4.99.-). Catalysed by alpha-N-acetyl-neuraminate alpha-2,8-sialyltransferase (sialyltransferase 8E): ST8SIA5.
  GT3 => GT2. UDP-N-acetyl-D-galactosamine + GT3 <=> UDP + GT2 (R05952, EC 2.4.1.92). Catalysed by (N-Acetylneuraminyl)-galactosylglucosylceramide N-acetylgalactosaminyltransferase: B4GALNT1.
  GT2 => GT1c. UDP-D-galactose + GT2 <=> UDP + GT1c (R05953, EC 2.4.1.62). Catalysed by ganglioside galactosyltransferase: B3GALT4.

This pathway is Glycosphingolipid biosynthesis - ganglio series - Martes martes (European pine marten).
KEGG pathway mmaq00604
Class: Metabolism > Glycan biosynthesis and metabolism
